Pathway: Benzoate degradation - Yoonia rhodophyticola
KEGG pathway yrh00362
Organism: Yoonia rhodophyticola (Prokaryotes > Bacteria > Alphaproteobacteria > Yoonia)
The steps and any description are KEGG's general ones. This genome's genes are matched to them by orthology.
Only part of this genome's gene assignments is listed here.
Class: Metabolism > Xenobiotics biodegradation and metabolism

## Reactions
- 2-Oxo-2,3-dihydrofuran-5-acetate => 3-Oxoadipate. 2-Oxo-2,3-dihydrofuran-5-acetate + H2O <=> 3-Oxoadipate (R02991, EC 3.1.1.24). Catalysed by 3-oxoadipate enol-lactonase: pcaD (AABB31_13045), pcaD (AABB31_19485).
- 3-Oxoadipate => Succinyl-CoA. 3-Oxoadipate + Acetyl-CoA <=> Acetoacetate + Succinyl-CoA (R13360, EC 2.3.1.318). Catalysed by 3-oxoadipate:acetyl-CoA acetyltransferase: AABB31_08625, AABB31_13025.
- 3,4-Dihydroxybenzoate => 3-Carboxy-cis,cis-muconate. 3,4-Dihydroxybenzoate + Oxygen <=> 3-Carboxy-cis,cis-muconate (R01631, EC 1.13.11.3). Catalysed by protocatechuate 3,4-dioxygenase, alpha subunit: pcaG (AABB31_08620), pcaG (AABB31_13030); protocatechuate 3,4-dioxygenase, beta subunit: pcaH (AABB31_08615), pcaH (AABB31_13035).
- 4-Hydroxybenzoate <=> 3,4-Dihydroxybenzoate. 4-Hydroxybenzoate + Oxygen + NADPH + H+ <=> 3,4-Dihydroxybenzoate + NADP+ + H2O (R01298, EC 1.14.13.2). Catalysed by p-hydroxybenzoate 3-monooxygenase: pobA (AABB31_08605), pobA (AABB31_13050).
- 3-Hydroxypimeloyl-CoA => 3-Oxopimeloyl-CoA. 3-Hydroxypimeloyl-CoA + NAD+ <=> 3-Oxopimeloyl-CoA + NADH + H+ (R05305, EC 1.1.1.35). Catalysed by 3-hydroxyacyl-CoA dehydrogenase / enoyl-CoA hydratase / 3-hydroxybutyryl-CoA epimerase: AABB31_10730.
- Crotonoyl-CoA => (S)-3-Hydroxybutanoyl-CoA. (S)-3-Hydroxybutanoyl-CoA <=> Crotonoyl-CoA + H2O (R03026, EC 4.2.1.17). Catalysed by 3-hydroxyacyl-CoA dehydrogenase / enoyl-CoA hydratase / 3-hydroxybutyryl-CoA epimerase: AABB31_10730.
- Acetoacetyl-CoA => Acetyl-CoA. 2 Acetyl-CoA <=> CoA + Acetoacetyl-CoA (R00238, EC 2.3.1.9). Catalysed by acetyl-CoA C-acetyltransferase: AABB31_10740.
